# Cyanoamino acid metabolism - Actinomyces massiliensis
KEGG pathway amas00460
Organism: Actinomyces massiliensis (Prokaryotes > Bacteria > Actinomycetota > Actinomyces)
The steps and any description are KEGG's general ones. This genome's genes are matched to them by orthology.
Class: Metabolism > Metabolism of other amino acids

## Reactions
L-Asparagine => L-Aspartate. L-Asparagine + H2O <=> L-Aspartate + Ammonia (R00485, EC 3.5.1.1). Catalysed by L-asparaginase: QU670_13070.
Dhurrin => (S)-4-Hydroxymandelonitrile. Dhurrin + H2O <=> (S)-4-Hydroxymandelonitrile + beta-D-Glucose (R10035, EC 3.2.1.21). Catalysed by beta-glucosidase: QU670_04080.
Glycine <=> L-Serine. 5,10-Methylenetetrahydrofolate + Glycine + H2O <=> Tetrahydrofolate + L-Serine (R00945, EC 2.1.2.1). Catalysed by glycine hydroxymethyltransferase: glyA (QU670_04350).
Prunasin => Mandelonitrile. Prunasin + H2O <=> Mandelonitrile + D-Glucose (R02558, EC 3.2.1.21). Catalysed by beta-glucosidase: QU670_04080.
Amygdalin => Prunasin. Prunasin + D-Glucose <=> Amygdalin + H2O (R02985, EC 3.2.1.21). Catalysed by beta-glucosidase: QU670_04080.
Lotaustralin => (2R)-2-Hydroxy-2-methylbutanenitrile. Lotaustralin + H2O <=> (2R)-2-Hydroxy-2-methylbutanenitrile + beta-D-Glucose (R10039, EC 3.2.1.21). Catalysed by beta-glucosidase: QU670_04080.
Linamarin => Acetone cyanohydrin. Linamarin + H2O <=> Acetone cyanohydrin + beta-D-Glucose (R10040, EC 3.2.1.21). Catalysed by beta-glucosidase: QU670_04080.
